Regulon: Tp57577_TGAC_v2_gene32120 targets
Species: Trifolium pratense
Database: PlantRegMap
Method: promoter scan with the factor's binding motif, no further support

Genes with the motif in their promoter (419):
Tp57577_TGAC_v2_gene10082, Tp57577_TGAC_v2_gene10185, Tp57577_TGAC_v2_gene10209, Tp57577_TGAC_v2_gene10360, Tp57577_TGAC_v2_gene10365, Tp57577_TGAC_v2_gene10369, Tp57577_TGAC_v2_gene10429, Tp57577_TGAC_v2_gene1048, Tp57577_TGAC_v2_gene1051, Tp57577_TGAC_v2_gene10615, Tp57577_TGAC_v2_gene10640, Tp57577_TGAC_v2_gene10780, Tp57577_TGAC_v2_gene10834, Tp57577_TGAC_v2_gene10944, Tp57577_TGAC_v2_gene11267, Tp57577_TGAC_v2_gene11406, Tp57577_TGAC_v2_gene11523, Tp57577_TGAC_v2_gene11602, Tp57577_TGAC_v2_gene11616, Tp57577_TGAC_v2_gene11753, Tp57577_TGAC_v2_gene11814, Tp57577_TGAC_v2_gene11900, Tp57577_TGAC_v2_gene11965, Tp57577_TGAC_v2_gene12023, Tp57577_TGAC_v2_gene12191,
Tp57577_TGAC_v2_gene12258, Tp57577_TGAC_v2_gene12473, Tp57577_TGAC_v2_gene12475, Tp57577_TGAC_v2_gene12758, Tp57577_TGAC_v2_gene12767, Tp57577_TGAC_v2_gene12817, Tp57577_TGAC_v2_gene12878, Tp57577_TGAC_v2_gene1297, Tp57577_TGAC_v2_gene13028, Tp57577_TGAC_v2_gene13179, Tp57577_TGAC_v2_gene13194, Tp57577_TGAC_v2_gene13283, Tp57577_TGAC_v2_gene1330, Tp57577_TGAC_v2_gene13343, Tp57577_TGAC_v2_gene13351, Tp57577_TGAC_v2_gene13374, Tp57577_TGAC_v2_gene13744, Tp57577_TGAC_v2_gene13814, Tp57577_TGAC_v2_gene13911, Tp57577_TGAC_v2_gene14, Tp57577_TGAC_v2_gene14093, Tp57577_TGAC_v2_gene14109, Tp57577_TGAC_v2_gene14150, Tp57577_TGAC_v2_gene14330, Tp57577_TGAC_v2_gene14352,
Tp57577_TGAC_v2_gene14365, Tp57577_TGAC_v2_gene14467, Tp57577_TGAC_v2_gene14589, Tp57577_TGAC_v2_gene14812, Tp57577_TGAC_v2_gene14857, Tp57577_TGAC_v2_gene14865, Tp57577_TGAC_v2_gene14979, Tp57577_TGAC_v2_gene15014, Tp57577_TGAC_v2_gene15169, Tp57577_TGAC_v2_gene15245, Tp57577_TGAC_v2_gene15278, Tp57577_TGAC_v2_gene15312, Tp57577_TGAC_v2_gene15421, Tp57577_TGAC_v2_gene15547, Tp57577_TGAC_v2_gene15569, Tp57577_TGAC_v2_gene15580, Tp57577_TGAC_v2_gene15647, Tp57577_TGAC_v2_gene1582, Tp57577_TGAC_v2_gene15864, Tp57577_TGAC_v2_gene15882, Tp57577_TGAC_v2_gene16005, Tp57577_TGAC_v2_gene1622, Tp57577_TGAC_v2_gene16395, Tp57577_TGAC_v2_gene16407, Tp57577_TGAC_v2_gene16434,
Tp57577_TGAC_v2_gene16454, Tp57577_TGAC_v2_gene16494, Tp57577_TGAC_v2_gene16516, Tp57577_TGAC_v2_gene16554, Tp57577_TGAC_v2_gene16583, Tp57577_TGAC_v2_gene1660, Tp57577_TGAC_v2_gene16799, Tp57577_TGAC_v2_gene1692, Tp57577_TGAC_v2_gene17002, Tp57577_TGAC_v2_gene17127, Tp57577_TGAC_v2_gene17210, Tp57577_TGAC_v2_gene17285, Tp57577_TGAC_v2_gene17355, Tp57577_TGAC_v2_gene17404, Tp57577_TGAC_v2_gene17684, Tp57577_TGAC_v2_gene17763, Tp57577_TGAC_v2_gene1787, Tp57577_TGAC_v2_gene17885, Tp57577_TGAC_v2_gene18022, Tp57577_TGAC_v2_gene18073, Tp57577_TGAC_v2_gene18082, Tp57577_TGAC_v2_gene18236, Tp57577_TGAC_v2_gene18513, Tp57577_TGAC_v2_gene18831, Tp57577_TGAC_v2_gene18845,
Tp57577_TGAC_v2_gene19111, Tp57577_TGAC_v2_gene19150, Tp57577_TGAC_v2_gene19267, Tp57577_TGAC_v2_gene19398, Tp57577_TGAC_v2_gene19522, Tp57577_TGAC_v2_gene19674, Tp57577_TGAC_v2_gene19836, Tp57577_TGAC_v2_gene19870, Tp57577_TGAC_v2_gene19916, Tp57577_TGAC_v2_gene20137, Tp57577_TGAC_v2_gene20360, Tp57577_TGAC_v2_gene20553, Tp57577_TGAC_v2_gene20663, Tp57577_TGAC_v2_gene20877, Tp57577_TGAC_v2_gene20881, Tp57577_TGAC_v2_gene2109, Tp57577_TGAC_v2_gene21199, Tp57577_TGAC_v2_gene21206, Tp57577_TGAC_v2_gene21265, Tp57577_TGAC_v2_gene21732, Tp57577_TGAC_v2_gene21788, Tp57577_TGAC_v2_gene21812, Tp57577_TGAC_v2_gene21813, Tp57577_TGAC_v2_gene2193, Tp57577_TGAC_v2_gene22066,
Tp57577_TGAC_v2_gene22172, Tp57577_TGAC_v2_gene22276, Tp57577_TGAC_v2_gene22682, Tp57577_TGAC_v2_gene22789, Tp57577_TGAC_v2_gene22820, Tp57577_TGAC_v2_gene22875, Tp57577_TGAC_v2_gene22928, Tp57577_TGAC_v2_gene23046, Tp57577_TGAC_v2_gene23157, Tp57577_TGAC_v2_gene23190, Tp57577_TGAC_v2_gene23224, Tp57577_TGAC_v2_gene23229, Tp57577_TGAC_v2_gene23309, Tp57577_TGAC_v2_gene23410, Tp57577_TGAC_v2_gene23441, Tp57577_TGAC_v2_gene2345, Tp57577_TGAC_v2_gene23544, Tp57577_TGAC_v2_gene23569, Tp57577_TGAC_v2_gene23591, Tp57577_TGAC_v2_gene23661, Tp57577_TGAC_v2_gene23679, Tp57577_TGAC_v2_gene2374, Tp57577_TGAC_v2_gene23896, Tp57577_TGAC_v2_gene24016, Tp57577_TGAC_v2_gene24027,
Tp57577_TGAC_v2_gene24088, Tp57577_TGAC_v2_gene24157, Tp57577_TGAC_v2_gene24162, Tp57577_TGAC_v2_gene24185, Tp57577_TGAC_v2_gene24295, Tp57577_TGAC_v2_gene24398, Tp57577_TGAC_v2_gene24453, Tp57577_TGAC_v2_gene24500, Tp57577_TGAC_v2_gene24501, Tp57577_TGAC_v2_gene24599, Tp57577_TGAC_v2_gene24714, Tp57577_TGAC_v2_gene24799, Tp57577_TGAC_v2_gene24816, Tp57577_TGAC_v2_gene24856, Tp57577_TGAC_v2_gene24865, Tp57577_TGAC_v2_gene24901, Tp57577_TGAC_v2_gene2493, Tp57577_TGAC_v2_gene25158, Tp57577_TGAC_v2_gene25200, Tp57577_TGAC_v2_gene25317, Tp57577_TGAC_v2_gene25375, Tp57577_TGAC_v2_gene25420, Tp57577_TGAC_v2_gene2544, Tp57577_TGAC_v2_gene25538, Tp57577_TGAC_v2_gene2558,
Tp57577_TGAC_v2_gene25601, Tp57577_TGAC_v2_gene25643, Tp57577_TGAC_v2_gene25794, Tp57577_TGAC_v2_gene25811, Tp57577_TGAC_v2_gene25818, Tp57577_TGAC_v2_gene25890, Tp57577_TGAC_v2_gene25987, Tp57577_TGAC_v2_gene26067, Tp57577_TGAC_v2_gene26076, Tp57577_TGAC_v2_gene26273, Tp57577_TGAC_v2_gene26457, Tp57577_TGAC_v2_gene26487, Tp57577_TGAC_v2_gene26628, Tp57577_TGAC_v2_gene26634, Tp57577_TGAC_v2_gene26646, Tp57577_TGAC_v2_gene26650, Tp57577_TGAC_v2_gene26822, Tp57577_TGAC_v2_gene2683, Tp57577_TGAC_v2_gene26869, Tp57577_TGAC_v2_gene26895, Tp57577_TGAC_v2_gene26921, Tp57577_TGAC_v2_gene2693, Tp57577_TGAC_v2_gene27105, Tp57577_TGAC_v2_gene27175, Tp57577_TGAC_v2_gene27250,
Tp57577_TGAC_v2_gene27252, Tp57577_TGAC_v2_gene27424, Tp57577_TGAC_v2_gene27426, Tp57577_TGAC_v2_gene27429, Tp57577_TGAC_v2_gene27430, Tp57577_TGAC_v2_gene2746, Tp57577_TGAC_v2_gene27621, Tp57577_TGAC_v2_gene27667, Tp57577_TGAC_v2_gene27684, Tp57577_TGAC_v2_gene27900, Tp57577_TGAC_v2_gene27942, Tp57577_TGAC_v2_gene28051, Tp57577_TGAC_v2_gene28403, Tp57577_TGAC_v2_gene28506, Tp57577_TGAC_v2_gene28517, Tp57577_TGAC_v2_gene28556, Tp57577_TGAC_v2_gene28636, Tp57577_TGAC_v2_gene28820, Tp57577_TGAC_v2_gene2916, Tp57577_TGAC_v2_gene2918, Tp57577_TGAC_v2_gene29192, Tp57577_TGAC_v2_gene29263, Tp57577_TGAC_v2_gene29315, Tp57577_TGAC_v2_gene29340, Tp57577_TGAC_v2_gene29385,
Tp57577_TGAC_v2_gene29445, Tp57577_TGAC_v2_gene29453, Tp57577_TGAC_v2_gene29696, Tp57577_TGAC_v2_gene29702, Tp57577_TGAC_v2_gene29740, Tp57577_TGAC_v2_gene29851, Tp57577_TGAC_v2_gene29878, Tp57577_TGAC_v2_gene29967, Tp57577_TGAC_v2_gene29999, Tp57577_TGAC_v2_gene30071, Tp57577_TGAC_v2_gene30125, Tp57577_TGAC_v2_gene30151, Tp57577_TGAC_v2_gene30186, Tp57577_TGAC_v2_gene30599, Tp57577_TGAC_v2_gene30608, Tp57577_TGAC_v2_gene30617, Tp57577_TGAC_v2_gene30643, Tp57577_TGAC_v2_gene30687, Tp57577_TGAC_v2_gene3073, Tp57577_TGAC_v2_gene30732, Tp57577_TGAC_v2_gene30839, Tp57577_TGAC_v2_gene30840, Tp57577_TGAC_v2_gene30849, Tp57577_TGAC_v2_gene31123, Tp57577_TGAC_v2_gene3118,
Tp57577_TGAC_v2_gene3132, Tp57577_TGAC_v2_gene3150, Tp57577_TGAC_v2_gene31503, Tp57577_TGAC_v2_gene31626, Tp57577_TGAC_v2_gene31640, Tp57577_TGAC_v2_gene3168, Tp57577_TGAC_v2_gene31884, Tp57577_TGAC_v2_gene31914, Tp57577_TGAC_v2_gene32133, Tp57577_TGAC_v2_gene32348, Tp57577_TGAC_v2_gene3240, Tp57577_TGAC_v2_gene32431, Tp57577_TGAC_v2_gene32634, Tp57577_TGAC_v2_gene32806, Tp57577_TGAC_v2_gene3284, Tp57577_TGAC_v2_gene3286, Tp57577_TGAC_v2_gene33071, Tp57577_TGAC_v2_gene33114, Tp57577_TGAC_v2_gene33174, Tp57577_TGAC_v2_gene33271, Tp57577_TGAC_v2_gene33460, Tp57577_TGAC_v2_gene33476, Tp57577_TGAC_v2_gene33883, Tp57577_TGAC_v2_gene33953, Tp57577_TGAC_v2_gene3401,
Tp57577_TGAC_v2_gene34047, Tp57577_TGAC_v2_gene34131, Tp57577_TGAC_v2_gene34433, Tp57577_TGAC_v2_gene346, Tp57577_TGAC_v2_gene34701, Tp57577_TGAC_v2_gene34739, Tp57577_TGAC_v2_gene34939, Tp57577_TGAC_v2_gene35018, Tp57577_TGAC_v2_gene35076, Tp57577_TGAC_v2_gene35081, Tp57577_TGAC_v2_gene35110, Tp57577_TGAC_v2_gene3515, Tp57577_TGAC_v2_gene35157, Tp57577_TGAC_v2_gene35247, Tp57577_TGAC_v2_gene35249, Tp57577_TGAC_v2_gene35431, Tp57577_TGAC_v2_gene35544, Tp57577_TGAC_v2_gene35689, Tp57577_TGAC_v2_gene35802, Tp57577_TGAC_v2_gene35844, Tp57577_TGAC_v2_gene35891, Tp57577_TGAC_v2_gene35892, Tp57577_TGAC_v2_gene35948, Tp57577_TGAC_v2_gene36031, Tp57577_TGAC_v2_gene36298,
Tp57577_TGAC_v2_gene36344, Tp57577_TGAC_v2_gene36385, Tp57577_TGAC_v2_gene36401, Tp57577_TGAC_v2_gene36428, Tp57577_TGAC_v2_gene36656, Tp57577_TGAC_v2_gene36659, Tp57577_TGAC_v2_gene36840, Tp57577_TGAC_v2_gene36845, Tp57577_TGAC_v2_gene36876, Tp57577_TGAC_v2_gene37058, Tp57577_TGAC_v2_gene3716, Tp57577_TGAC_v2_gene37206, Tp57577_TGAC_v2_gene37219, Tp57577_TGAC_v2_gene3725, Tp57577_TGAC_v2_gene37292, Tp57577_TGAC_v2_gene37360, Tp57577_TGAC_v2_gene37441, Tp57577_TGAC_v2_gene37470, Tp57577_TGAC_v2_gene37532, Tp57577_TGAC_v2_gene3755, Tp57577_TGAC_v2_gene37645, Tp57577_TGAC_v2_gene3768, Tp57577_TGAC_v2_gene37777, Tp57577_TGAC_v2_gene37806, Tp57577_TGAC_v2_gene37876,
Tp57577_TGAC_v2_gene37931, Tp57577_TGAC_v2_gene38118, Tp57577_TGAC_v2_gene38157, Tp57577_TGAC_v2_gene38187, Tp57577_TGAC_v2_gene38250, Tp57577_TGAC_v2_gene38438, Tp57577_TGAC_v2_gene38443, Tp57577_TGAC_v2_gene38544, Tp57577_TGAC_v2_gene38578, Tp57577_TGAC_v2_gene38597, Tp57577_TGAC_v2_gene3864, Tp57577_TGAC_v2_gene38714, Tp57577_TGAC_v2_gene38762, Tp57577_TGAC_v2_gene38779, Tp57577_TGAC_v2_gene38782, Tp57577_TGAC_v2_gene38912, Tp57577_TGAC_v2_gene39022, Tp57577_TGAC_v2_gene39119, Tp57577_TGAC_v2_gene39194, Tp57577_TGAC_v2_gene39344, Tp57577_TGAC_v2_gene39399, Tp57577_TGAC_v2_gene39494, Tp57577_TGAC_v2_gene39625, Tp57577_TGAC_v2_gene39726, Tp57577_TGAC_v2_gene40073,
Tp57577_TGAC_v2_gene40289, Tp57577_TGAC_v2_gene40394, Tp57577_TGAC_v2_gene40445, Tp57577_TGAC_v2_gene40826, Tp57577_TGAC_v2_gene4084, Tp57577_TGAC_v2_gene4160, Tp57577_TGAC_v2_gene4367, Tp57577_TGAC_v2_gene4494, Tp57577_TGAC_v2_gene4500, Tp57577_TGAC_v2_gene4698, Tp57577_TGAC_v2_gene478, Tp57577_TGAC_v2_gene4897, Tp57577_TGAC_v2_gene5039, Tp57577_TGAC_v2_gene5061, Tp57577_TGAC_v2_gene5182, Tp57577_TGAC_v2_gene5231, Tp57577_TGAC_v2_gene5254, Tp57577_TGAC_v2_gene5274, Tp57577_TGAC_v2_gene5441, Tp57577_TGAC_v2_gene5741, Tp57577_TGAC_v2_gene576, Tp57577_TGAC_v2_gene5842, Tp57577_TGAC_v2_gene5929, Tp57577_TGAC_v2_gene5976, Tp57577_TGAC_v2_gene6058,
Tp57577_TGAC_v2_gene6083, Tp57577_TGAC_v2_gene611, Tp57577_TGAC_v2_gene6160, Tp57577_TGAC_v2_gene6172, Tp57577_TGAC_v2_gene6322, Tp57577_TGAC_v2_gene6752, Tp57577_TGAC_v2_gene6916, Tp57577_TGAC_v2_gene6955, Tp57577_TGAC_v2_gene698, Tp57577_TGAC_v2_gene6981, Tp57577_TGAC_v2_gene7289, Tp57577_TGAC_v2_gene735, Tp57577_TGAC_v2_gene7399, Tp57577_TGAC_v2_gene7521, Tp57577_TGAC_v2_gene7647, Tp57577_TGAC_v2_gene7762, Tp57577_TGAC_v2_gene7784, Tp57577_TGAC_v2_gene7798, Tp57577_TGAC_v2_gene7857, Tp57577_TGAC_v2_gene7981, Tp57577_TGAC_v2_gene8025, Tp57577_TGAC_v2_gene8088, Tp57577_TGAC_v2_gene8097, Tp57577_TGAC_v2_gene8242, Tp57577_TGAC_v2_gene8251,
Tp57577_TGAC_v2_gene8323, Tp57577_TGAC_v2_gene8402, Tp57577_TGAC_v2_gene8407, Tp57577_TGAC_v2_gene8684, Tp57577_TGAC_v2_gene8696, Tp57577_TGAC_v2_gene8750, Tp57577_TGAC_v2_gene8815, Tp57577_TGAC_v2_gene8834, Tp57577_TGAC_v2_gene8911, Tp57577_TGAC_v2_gene9073, Tp57577_TGAC_v2_gene9172, Tp57577_TGAC_v2_gene9359, Tp57577_TGAC_v2_gene936, Tp57577_TGAC_v2_gene9435, Tp57577_TGAC_v2_gene9500, Tp57577_TGAC_v2_gene9543, Tp57577_TGAC_v2_gene9614, Tp57577_TGAC_v2_gene9900, Tp57577_TGAC_v2_gene9983
